# Araha.20560s0006 targets

Organism: Arabidopsis halleri
Source: PlantRegMap
Method: promoter motif matches that lie in conserved elements or pass the FunTFBS conservation filter

Targets with a functional binding site (FunTFBS) (289):
Araha.4056s0012, Araha.10463s0007, Araha.6174s0008, Araha.11782s0004, Araha.6841s0005, Araha.5953s0001, Araha.18075s0004, Araha.17146s0005, Araha.7406s0003, Araha.4353s0019, Araha.3091s0016, Araha.7743s0003, Araha.12648s0001, Araha.11499s0003, Araha.17306s0001, Araha.3365s0014, Araha.11737s0019, Araha.26942s0008, Araha.7399s0004, Araha.7621s0001, Araha.2099s0012, Araha.12824s0003, Araha.6365s0009, Araha.6365s0013, Araha.16573s0002,
Araha.0525s0009, Araha.11756s0417, Araha.0971s0015, Araha.28036s0002, Araha.13696s0011, Araha.2123s0003, Araha.5144s0002, Araha.4066s0005, Araha.2301s0001, Araha.2773s0003, Araha.7402s0002, Araha.10914s0016, Araha.14143s0001, Araha.10219s0005, Araha.14007s0007, Araha.3212s0009, Araha.24506s0008, Araha.32691s0007, Araha.2546s0001, Araha.13738s0002, Araha.3224s0001, Araha.3284s0017, Araha.2687s0010, Araha.15483s0001, Araha.13428s0006,
Araha.30828s0002, Araha.23435s0004, Araha.0386s0004, Araha.7423s0006, Araha.4238s0004, Araha.36677s0001, Araha.1329s0004, Araha.20765s0006, Araha.21176s0006, Araha.1853s0014, Araha.1503s0002, Araha.12210s0014, Araha.1435s0009, Araha.5052s0034, Araha.60421s0001, Araha.8306s0001, Araha.1610s0023, Araha.1578s0034, Araha.10139s0005, Araha.11097s0012, Araha.0297s0007, Araha.2699s0018, Araha.7802s0005, Araha.2310s0001, Araha.4309s0017,
Araha.5821s0012, Araha.2490s0011, Araha.12133s0007, Araha.13924s0014, Araha.39620s0005, Araha.10136s0003, Araha.0550s0004, Araha.11782s0003, Araha.32949s0003, Araha.4425s0023, Araha.5892s0001, Araha.1138s0026, Araha.0838s0008, Araha.18038s0001, Araha.1854s0004, Araha.31158s0004, Araha.14723s0006, Araha.9361s0003, Araha.6467s0010, Araha.1421s0002, Araha.25336s0001, Araha.11735s0004, Araha.12210s0013, Araha.14704s0001, Araha.0499s0002,
Araha.1192s0003, Araha.12605s0009, Araha.8409s0010, Araha.14376s0006, Araha.0070s0002, Araha.2389s0018, Araha.7743s0004, Araha.1578s0033, Araha.30680s0007, Araha.0650s0014, Araha.15719s0009, Araha.2120s0005, Araha.12445s0009, Araha.7805s0003, Araha.4629s0011, Araha.1893s0005, Araha.11242s0003, Araha.12661s0003, Araha.3595s0004, Araha.2167s0007, Araha.3284s0015, Araha.4056s0011, Araha.18890s0004, Araha.3152s0003, Araha.6365s0008,
Araha.5499s0005, Araha.10304s0002, Araha.11100s0002, Araha.5787s0003, Araha.41052s0001, Araha.1975s0009, Araha.14073s0001, Araha.21010s0011, Araha.57496s0002, Araha.18278s0005, Araha.18842s0004, Araha.1252s0019, Araha.3417s0001, Araha.2832s0003, Araha.33049s0006, Araha.18293s0002, Araha.6152s0004, Araha.2120s0004, Araha.30893s0007, Araha.12795s0005, Araha.11355s0002, Araha.5821s0011, Araha.2459s0008, Araha.7802s0004, Araha.13516s0012,
Araha.14397s0002, Araha.6102s0004, Araha.7254s0009, Araha.4629s0012, Araha.0303s0016, Araha.1138s0014, Araha.1101s0009, Araha.35673s0004, Araha.17962s0002, Araha.2161s0006, Araha.15626s0002, Araha.14319s0002, Araha.21010s0010, Araha.3055s0005, Araha.6761s0005, Araha.17616s0002, Araha.11754s0001, Araha.27173s0006, Araha.6213s0005, Araha.2506s0017, Araha.7513s0017, Araha.6774s0002, Araha.9274s0004, Araha.4512s0002, Araha.1729s0007,
Araha.24076s0002, Araha.9776s0005, Araha.5366s0014, Araha.26563s0006, Araha.3205s0025, Araha.10736s0011, Araha.12090s0003, Araha.4260s0003, Araha.17470s0003, Araha.1589s0002, Araha.3199s0025, Araha.2287s0005, Araha.6840s0003, Araha.3931s0005, Araha.8409s0011, Araha.1373s0013, Araha.2769s0012, Araha.5787s0002, Araha.25299s0013, Araha.3403s0035, Araha.14656s0006, Araha.0568s0003, Araha.21372s0001, Araha.1329s0003, Araha.0838s0009,
Araha.0568s0006, Araha.13525s0002, Araha.6366s0010, Araha.8926s0002, Araha.5534s0004, Araha.4880s0001, Araha.17406s0007, Araha.21275s0003, Araha.2506s0016, Araha.5052s0040, Araha.15388s0005, Araha.7904s0009, Araha.12793s0001, Araha.39200s0002, Araha.3845s0009, Araha.38628s0002, Araha.18004s0003, Araha.19350s0003, Araha.5715s0019, Araha.0024s0006, Araha.7513s0016, Araha.5952s0001, Araha.18723s0004, Araha.0765s0006, Araha.19157s0014,
Araha.13692s0022, Araha.7254s0008, Araha.14319s0008, Araha.16804s0005, Araha.4200s0007, Araha.35607s0007, Araha.9474s0010, Araha.0049s0004, Araha.44914s0003, Araha.3362s0043, Araha.8674s0022, Araha.8312s0002, Araha.6365s0014, Araha.16775s0001, Araha.0049s0003, Araha.0138s0020, Araha.7955s0013, Araha.4538s0015, Araha.6556s0006, Araha.18756s0009, Araha.5382s0003, Araha.11782s0005, Araha.9617s0009, Araha.15705s0007, Araha.4532s0003,
Araha.23460s0002, Araha.2615s0002, Araha.11451s0009, Araha.1956s0005, Araha.17452s0007, Araha.4860s0007, Araha.16901s0004, Araha.24198s0001, Araha.6352s0003, Araha.1786s0011, Araha.1006s0004, Araha.13116s0006, Araha.0391s0001, Araha.14511s0001, Araha.25491s0006, Araha.8678s0005, Araha.5954s0002, Araha.42154s0001, Araha.5618s0016, Araha.15953s0003, Araha.7805s0004, Araha.13672s0014, Araha.35607s0014, Araha.13526s0005, Araha.4066s0006,
Araha.15624s0002, Araha.10766s0008, Araha.0297s0006, Araha.1407s0048, Araha.5366s0017, Araha.34789s0007, Araha.10656s0008, Araha.10283s0002, Araha.14419s0001, Araha.41031s0004, Araha.18658s0002, Araha.20719s0001, Araha.25182s0003, Araha.6616s0003

Targets with a motif in a conserved element (574):
Araha.0028s0009, Araha.0091s0016, Araha.0138s0003, Araha.0138s0013, Araha.0281s0005, Araha.0297s0005, Araha.0297s0011, Araha.0299s0003, Araha.0303s0014, Araha.0358s0007, Araha.0396s0002, Araha.0443s0003, Araha.0501s0003, Araha.0501s0004, Araha.0510s0001, Araha.0550s0032, Araha.0550s0049, Araha.0550s0054, Araha.0602s0008, Araha.0602s0018, Araha.0632s0014, Araha.0632s0024, Araha.0665s0003, Araha.0665s0004, Araha.0732s0004,
Araha.0738s0003, Araha.0765s0009, Araha.0838s0012, Araha.0846s0001, Araha.0846s0002, Araha.0846s0003, Araha.0881s0005, Araha.0881s0006, Araha.0881s0016, Araha.0947s0001, Araha.0948s0002, Araha.0971s0007, Araha.0971s0021, Araha.10037s0004, Araha.10079s0001, Araha.10079s0005, Araha.10122s0001, Araha.10203s0009, Araha.10220s0005, Araha.10230s0002, Araha.10286s0002, Araha.10304s0001, Araha.10369s0003, Araha.10564s0007, Araha.10643s0014,
Araha.10683s0001, Araha.10772s0003, Araha.10780s0003, Araha.10781s0002, Araha.10817s0009, Araha.1084s0004, Araha.1084s0046, Araha.1084s0047, Araha.1084s0055, Araha.10862s0002, Araha.10914s0008, Araha.10973s0017, Araha.10976s0015, Araha.11097s0006, Araha.11126s0011, Araha.11196s0006, Araha.11201s0007, Araha.11325s0004, Araha.11325s0006, Araha.11355s0009, Araha.1138s0009, Araha.1138s0011, Araha.1138s0012, Araha.11754s0002, Araha.11754s0003,
Araha.11909s0001, Araha.11917s0005, Araha.11949s0004, Araha.12093s0001, Araha.1212s0007, Araha.12133s0004, Araha.12133s0005, Araha.12240s0002, Araha.12255s0006, Araha.12285s0009, Araha.12397s0021, Araha.1240s0002, Araha.12450s0004, Araha.12450s0005, Araha.12450s0006, Araha.12520s0005, Araha.12520s0008, Araha.1252s0020, Araha.12605s0007, Araha.12605s0014, Araha.12619s0008, Araha.12632s0011, Araha.12632s0018, Araha.12632s0020, Araha.12666s0008,
Araha.12666s0013, Araha.12684s0002, Araha.12732s0022, Araha.12798s0005, Araha.12807s0002, Araha.12857s0004, Araha.1295s0013, Araha.1306s0002, Araha.13116s0007, Araha.13178s0009, Araha.1329s0002, Araha.13360s0006, Araha.13360s0007, Araha.13393s0002, Araha.13406s0002, Araha.13412s0006, Araha.13516s0004, Araha.13521s0005, Araha.13526s0001, Araha.13532s0002, Araha.13651s0009, Araha.13672s0001, Araha.13696s0009, Araha.13696s0010, Araha.13949s0006,
Araha.1403s0010, Araha.1407s0021, Araha.14143s0004, Araha.14169s0012, Araha.14182s0005, Araha.1420s0017, Araha.1421s0006, Araha.14227s0013, Araha.14240s0003, Araha.14319s0010, Araha.14371s0001, Araha.1448s0014, Araha.14754s0002, Araha.14754s0004, Araha.14803s0004, Araha.14899s0001, Araha.14948s0001, Araha.1514s0002, Araha.15288s0003, Araha.15352s0006, Araha.15429s0007, Araha.15627s0003, Araha.15627s0005, Araha.15627s0026, Araha.15719s0002,
Araha.15719s0003, Araha.1578s0017, Araha.1578s0023, Araha.15805s0001, Araha.15831s0003, Araha.1590s0001, Araha.15933s0001, Araha.1602s0009, Araha.1602s0010, Araha.16035s0001, Araha.16057s0002, Araha.1610s0019, Araha.16110s0007, Araha.1612s0020, Araha.1612s0024, Araha.1615s0009, Araha.1615s0010, Araha.1615s0016, Araha.1615s0017, Araha.1615s0018, Araha.16250s0001, Araha.1634s0005, Araha.16400s0009, Araha.16445s0004, Araha.16449s0001,
Araha.1644s0001, Araha.1644s0004, Araha.1647s0001, Araha.16597s0004, Araha.16647s0006, Araha.16647s0007, Araha.16722s0001, Araha.16798s0003, Araha.16804s0002, Araha.1682s0002, Araha.1682s0003, Araha.16849s0005, Araha.1696s0001, Araha.17006s0013, Araha.17080s0005, Araha.17146s0003, Araha.17303s0001, Araha.1735s0004, Araha.17406s0004, Araha.17420s0010, Araha.17452s0003, Araha.17454s0007, Araha.17616s0005, Araha.17667s0003, Araha.17735s0002,
Araha.17825s0001, Araha.1786s0003, Araha.17897s0002, Araha.17962s0003, Araha.17969s0003, Araha.18064s0001, Araha.1806s0005, Araha.1807s0010, Araha.1819s0004, Araha.18293s0003, Araha.18319s0004, Araha.18459s0021, Araha.18479s0009, Araha.18703s0005, Araha.18703s0006, Araha.18842s0001, Araha.18842s0010, Araha.18846s0001, Araha.18939s0004, Araha.1905s0002, Araha.1906s0018, Araha.19087s0002, Araha.1911s0001, Araha.1929s0002, Araha.1929s0003,
Araha.19458s0003, Araha.19508s0003, Araha.1971s0012, Araha.19744s0001, Araha.1976s0007, Araha.19790s0001, Araha.19845s0003, Araha.19845s0004, Araha.19845s0011, Araha.19885s0002, Araha.19997s0004, Araha.2044s0001, Araha.20468s0009, Araha.20468s0010, Araha.20468s0011, Araha.2050s0006, Araha.20560s0002, Araha.2056s0002, Araha.2056s0006, Araha.2084s0008, Araha.2099s0010, Araha.21147s0010, Araha.21152s0001, Araha.21176s0004, Araha.21235s0003,
Araha.21241s0002, Araha.2133s0010, Araha.2148s0002, Araha.2152s0015, Araha.21679s0002, Araha.21828s0008, Araha.21995s0002, Araha.2210s0004, Araha.2210s0010, Araha.22119s0003, Araha.2214s0012, Araha.2214s0013, Araha.22229s0001, Araha.22229s0004, Araha.2234s0003, Araha.2249s0008, Araha.2258s0023, Araha.22702s0002, Araha.2296s0003, Araha.22999s0005, Araha.22999s0006, Araha.23208s0012, Araha.2321s0001, Araha.23250s0006, Araha.23363s0007,
Araha.23747s0003, Araha.2389s0026, Araha.24071s0001, Araha.24635s0005, Araha.24682s0002, Araha.24682s0003, Araha.25214s0003, Araha.25219s0009, Araha.25486s0002, Araha.2549s0003, Araha.2549s0010, Araha.25567s0001, Araha.2556s0004, Araha.2561s0016, Araha.2561s0017, Araha.25676s0018, Araha.25874s0001, Araha.25874s0012, Araha.2592s0004, Araha.2594s0001, Araha.25971s0005, Araha.2605s0003, Araha.26186s0003, Araha.26360s0002, Araha.2637s0021,
Araha.2660s0003, Araha.26664s0002, Araha.26667s0004, Araha.2676s0001, Araha.26867s0001, Araha.2699s0003, Araha.27115s0002, Araha.27196s0003, Araha.2722s0016, Araha.27235s0005, Araha.27301s0001, Araha.27592s0003, Araha.2773s0002, Araha.2773s0013, Araha.27768s0004, Araha.27834s0002, Araha.27914s0001, Araha.28134s0004, Araha.28134s0006, Araha.28272s0003, Araha.28394s0001, Araha.28413s0004, Araha.28487s0006, Araha.2866s0002, Araha.28810s0001,
Araha.29156s0002, Araha.29161s0006, Araha.29529s0002, Araha.2977s0009, Araha.30177s0005, Araha.30213s0005, Araha.30213s0006, Araha.3034s0041, Araha.3055s0004, Araha.3063s0003, Araha.30680s0001, Araha.30867s0004, Araha.30893s0003, Araha.3093s0010, Araha.31166s0002, Araha.3147s0007, Araha.3147s0009, Araha.3147s0013, Araha.3152s0011, Araha.3205s0020, Araha.3205s0021, Araha.3224s0006, Araha.32332s0004, Araha.32369s0004, Araha.3248s0002,
Araha.32701s0002, Araha.3284s0004, Araha.3287s0008, Araha.3287s0019, Araha.33049s0005, Araha.33356s0003, Araha.3353s0002, Araha.3353s0005, Araha.3353s0006, Araha.3358s0008, Araha.3403s0016, Araha.34438s0005, Araha.34476s0001, Araha.34496s0004, Araha.3449s0002, Araha.3451s0006, Araha.34789s0005, Araha.34834s0004, Araha.3515s0002, Araha.3539s0023, Araha.3556s0001, Araha.3556s0007, Araha.35607s0012, Araha.35929s0002, Araha.3597s0011,
Araha.3597s0017, Araha.36143s0003, Araha.3702s0003, Araha.3702s0008, Araha.38372s0006, Araha.3837s0017, Araha.3845s0010, Araha.3859s0001, Araha.3864s0003, Araha.38650s0002, Araha.38658s0003, Araha.39079s0006, Araha.3931s0007, Araha.3931s0008, Araha.3974s0004, Araha.3974s0009, Araha.3974s0012, Araha.40035s0003, Araha.40049s0003, Araha.4194s0006, Araha.4197s0002, Araha.4229s0019, Araha.4229s0020, Araha.4249s0003, Araha.42531s0005,
Araha.4260s0005, Araha.4262s0010, Araha.42842s0004, Araha.43003s0001, Araha.4309s0007, Araha.4352s0002, Araha.43914s0001, Araha.4414s0015, Araha.4425s0029, Araha.4425s0034, Araha.4433s0012, Araha.4486s0005, Araha.4486s0006, Araha.4507s0015, Araha.4531s0001, Araha.4531s0022, Araha.4538s0012, Araha.46068s0001, Araha.4629s0013, Araha.4629s0014, Araha.46447s0001, Araha.4706s0022, Araha.4706s0023, Araha.4706s0026, Araha.4706s0027,
Araha.4736s0007, Araha.4747s0002, Araha.4747s0003, Araha.4765s0005, Araha.4765s0008, Araha.4802s0007, Araha.4834s0002, Araha.4851s0005, Araha.48675s0010, Araha.48675s0015, Araha.4931s0006, Araha.4940s0006, Araha.49879s0002, Araha.5002s0005, Araha.5006s0027, Araha.5008s0004, Araha.5052s0011, Araha.5052s0018, Araha.5052s0031, Araha.5099s0004, Araha.5101s0003, Araha.5101s0011, Araha.5127s0001, Araha.5203s0005, Araha.5204s0002,
Araha.5204s0007, Araha.52435s0002, Araha.52989s0002, Araha.5485s0014, Araha.5498s0026, Araha.5556s0001, Araha.5636s0006, Araha.5647s0002, Araha.5658s0002, Araha.5686s0003, Araha.5777s0005, Araha.57891s0003, Araha.5854s0008, Araha.5856s0005, Araha.58822s0001, Araha.5904s0001, Araha.5983s0001, Araha.6040s0002, Araha.60507s0001, Araha.6052s0008, Araha.6074s0003, Araha.6095s0002, Araha.6115s0002, Araha.6152s0005, Araha.6174s0003,
Araha.6174s0017, Araha.6174s0031, Araha.6196s0008, Araha.6238s0001, Araha.6418s0002, Araha.6429s0003, Araha.6499s0001, Araha.6499s0002, Araha.6502s0004, Araha.6515s0002, Araha.65387s0003, Araha.6556s0001, Araha.6556s0008, Araha.6604s0001, Araha.6604s0002, Araha.6678s0007, Araha.6678s0008, Araha.6699s0011, Araha.6726s0003, Araha.6740s0008, Araha.6751s0001, Araha.6761s0010, Araha.6808s0003, Araha.6834s0003, Araha.6837s0001,
Araha.6872s0008, Araha.6929s0003, Araha.6970s0020, Araha.6997s0008, Araha.7037s0002, Araha.7037s0003, Araha.7037s0009, Araha.7188s0009, Araha.7188s0010, Araha.7189s0005, Araha.7206s0010, Araha.7206s0011, Araha.7254s0011, Araha.7363s0002, Araha.7389s0010, Araha.7389s0011, Araha.7406s0008, Araha.7438s0005, Araha.7438s0006, Araha.7505s0006, Araha.7513s0009, Araha.7551s0008, Araha.7562s0001, Araha.7612s0009, Araha.7683s0007,
Araha.7683s0008, Araha.7720s0002, Araha.7767s0006, Araha.7802s0014, Araha.7837s0023, Araha.7900s0003, Araha.7900s0018, Araha.7904s0017, Araha.7904s0018, Araha.7961s0002, Araha.8269s0006, Araha.8306s0002, Araha.8372s0002, Araha.8375s0005, Araha.8400s0003, Araha.8400s0005, Araha.8415s0003, Araha.8439s0004, Araha.8490s0014, Araha.8671s0008, Araha.8705s0002, Araha.8755s0004, Araha.8755s0009, Araha.8755s0010, Araha.8819s0003,
Araha.8824s0001, Araha.8855s0011, Araha.8967s0004, Araha.8989s0003, Araha.9057s0010, Araha.9061s0003, Araha.9062s0005, Araha.9074s0001, Araha.9087s0012, Araha.9375s0006, Araha.9375s0008, Araha.9394s0005, Araha.9436s0002, Araha.9507s0012, Araha.9544s0002, Araha.9570s0014, Araha.9576s0001, Araha.9736s0001, Araha.9736s0002, Araha.9776s0004, Araha.9836s0001, Araha.9836s0002, Araha.9852s0009, Araha.9950s0006
